# Glutathione metabolism - Pseudarthrobacter oxydans
KEGG pathway pok00480
Organism: Pseudarthrobacter oxydans (Prokaryotes > Bacteria > Actinomycetota > Pseudarthrobacter)
The steps and any description are KEGG's general ones. This genome's genes are matched to them by orthology.
Class: Metabolism > Metabolism of other amino acids

Reactions
* L-Glutamate => gamma-L-Glutamyl-L-cysteine. ATP + L-Glutamate + L-Cysteine <=> ADP + Orthophosphate + gamma-L-Glutamyl-L-cysteine (R00894, EC 6.3.2.2). Catalysed by glutamate---cysteine ligase / carboxylate-amine ligase: SMD14_14105, SMD14_18885.
* 5-Oxoproline => L-Glutamate. ATP + 5-Oxoproline + 2 H2O <=> ADP + Orthophosphate + L-Glutamate (R00251, EC 3.5.2.9). Catalysed by 5-oxoprolinase (ATP-hydrolysing) subunit A: SMD14_01075, SMD14_02240.
* Glutathione => Glutathione disulfide. Hydrogen peroxide + 2 Glutathione <=> Glutathione disulfide + 2 H2O (R00274, EC 1.11.1.9). Catalysed by glutathione peroxidase: SMD14_01935, SMD14_02990.
* Glutathione => Cys-Gly + L-Glutamate. Glutathione + H2O <=> Cys-Gly + L-Glutamate (R00494, EC 3.4.19.13). Catalysed by gamma-glutamyltranspeptidase / glutathione hydrolase: ggt (SMD14_19405).
* Cys-Gly => Glycine + L-Cysteine. Cys-Gly + H2O <=> L-Cysteine + Glycine (R00899, EC 3.4.11.1, 3.4.11.2, 3.4.13.-). Catalysed by leucyl aminopeptidase: SMD14_08230; aminopeptidase N: pepN (SMD14_10005), pepN (SMD14_11745); dipeptidase D: pepD (SMD14_05010).
* Glutathione + L-Amino acid => (5-L-Glutamyl)-L-amino acid + Cys-Gly. Glutathione + L-Amino acid <=> Cys-Gly + (5-L-Glutamyl)-L-amino acid (R01262, EC 2.3.2.2). Catalysed by gamma-glutamyltranspeptidase / glutathione hydrolase: ggt.
* R-S-Glutathione => R-S-Cysteinylglycine + L-Glutamate. R-S-Glutathione + H2O <=> R-S-Cysteinylglycine + L-Glutamate (R03916, EC 2.3.2.2). Catalysed by gamma-glutamyltranspeptidase / glutathione hydrolase: ggt.
* R-S-Cysteinylglycine => S-Substituted L-cysteine + Glycine. R-S-Cysteinylglycine + H2O <=> S-Substituted L-cysteine + Glycine (R04951, EC 3.4.11.1, 3.4.11.2, 3.4.13.-). Catalysed by leucyl aminopeptidase: SMD14_08230; aminopeptidase N: pepN; dipeptidase D: pepD.
* NADP+ => NADPH. Isocitrate + NADP+ <=> 2-Oxoglutarate + CO2 + NADPH + H+ (R00267, EC 1.1.1.42). Catalysed by isocitrate dehydrogenase: SMD14_05855.
* NADP+ => NADPH. 6-Phospho-D-gluconate + NADP+ <=> D-Ribulose 5-phosphate + CO2 + NADPH + H+ (R01528, EC 1.1.1.44). Catalysed by 6-phosphogluconate dehydrogenase: gnd (SMD14_00015), gndA (SMD14_11930).
* NADP+ => NADPH. beta-D-Glucose 6-phosphate + NADP+ <=> D-Glucono-1,5-lactone 6-phosphate + NADPH + H+ (R02736, EC 1.1.1.363, 1.1.1.49). Catalysed by glucose-6-phosphate 1-dehydrogenase: zwf (SMD14_09815), SMD14_12095.
